Tricarboxylic acid cycle in Paraburkholderia bannensis

Class: Carbohydrate metabolism. Proteins placed by automatic annotation (unreviewed entries).

Sub-pathway: isocitrate from oxaloacetate
Step 1 of 2: citrate synthase (unknown stereospecificity) (EC 2.3.3.16); citrate (Si)-synthase (EC 2.3.3.1). Genes: F4827_001856 (A0A7W9TV58), F4827_002457 (A0A7W9TYD8)
  oxaloacetate + acetyl-CoA + H2O = citrate + CoA + H(+) [RHEA:16845]
Step 1 of 2: citrate synthase (unknown stereospecificity) (EC 2.3.3.16); citrate (Si)-synthase (EC 2.3.3.1); 2-methylcitrate synthase (EC 2.3.3.5). Genes: F4827_005452 (A0A7W9WVD9)
  oxaloacetate + acetyl-CoA + H2O = citrate + CoA + H(+) [RHEA:16845]
  propanoyl-CoA + oxaloacetate + H2O = (2S,3S)-2-methylcitrate + CoA + H(+) [RHEA:23780]
Step 2 of 2: aconitate hydratase (EC 4.2.1.3); 2-methylisocitrate dehydratase (EC 4.2.1.99). Genes: F4827_001867 (A0A7W9TVC5), F4827_005675 (A0A7W9U4M2)
  citrate = D-threo-isocitrate [RHEA:10336]
  (2S,3R)-3-hydroxybutane-1,2,3-tricarboxylate = 2-methyl-cis-aconitate + H2O [RHEA:17941]

Sub-pathway: succinate from succinyl-CoA (ligase route)
Step 1 of 1: succinate--CoA ligase (ADP-forming) (EC 6.2.1.5); succinate--CoA ligase (GDP-forming) (EC 6.2.1.4). Genes: sucD (F4827_000507, A0A7W9TSL3), sucC (F4827_000508, A0A7W9TTC1)
  succinate + ATP + CoA = succinyl-CoA + ADP + phosphate [RHEA:17661]
  GTP + succinate + CoA = succinyl-CoA + GDP + phosphate [RHEA:22120]

Sub-pathway: fumarate from succinate (eukaryal route)
Step 1 of 1: succinate dehydrogenase (EC 1.3.5.1). Genes: F4827_001859 (A0A7W9WS79)
  a quinone + succinate = fumarate + a quinol [RHEA:40523]

Sub-pathway: (S)-malate from fumarate
Step 1 of 1: fumarate hydratase (EC 4.2.1.2). Genes: fumC (F4827_000154, A0A7W9WNS3)
  (S)-malate = fumarate + H2O [RHEA:12460]

Not placed at a step:
Other members. Genes: F4827_004238 (A0A7W9U052), F4827_001860 (A0A7W9WS73)
